Pyruvate metabolism in Trabulsiella odontotermitis TbO2 3
Subsystem of EMBL GEMs Trabulsiella odontotermitis TbO2 3, a genome-scale metabolic model of Trabulsiella odontotermitis TbO2 3. It holds 13 reactions and 18 genes.
The model file names no subsystems; reactions are grouped by the subsystem or pathway that their identifiers have in BiGG, VMH, KEGG or MetaCyc, so a group may be only a fragment of its pathway.

reaction | equation | compartment | EC | gene rule | PMID
ACKr: Acetate kinase | Acetate + ATP ⇌ Acetyl phosphate + ADP | cytosol | 2.7.2.15 | WP_054178198.1 or WP_054179291.1 or WP_054180647.1 | -
PTAr: Phosphotransacetylase | Acetyl-CoA + Phosphate ⇌ Acetyl phosphate + CoA | cytosol | 2.3.1.8 | WP_054179292.1 | -
ACS: Acetyl-CoA synthetase | Acetate + ATP + CoA → Acetyl-CoA + AMP + Diphosphate | cytosol | 6.2.1.1 | WP_054179747.1 | -
ACALD: Acetaldehyde dehydrogenase (acetylating) | Acetaldehyde + CoA + NAD+ ⇌ Acetyl-CoA + H+ + NADH | cytosol | 1.2.1.10 | WP_054181341.1 | -
ADHEr: Acetaldehyde dehydrogenase | Acetyl-CoA + 2 H+ + 2 NADH → CoA + Ethanol + 2 NAD+ | cytosol | - | WP_054181341.1 | -
ALCD2x: Alcohol dehydrogenase (ethanol) | Ethanol + NAD+ ⇌ Acetaldehyde + H+ + NADH | cytosol | 1.1.1.71 | WP_054180061.1 or WP_054180937.1 or WP_054181341.1 | -
DMALRED: (S)-Malate:(acceptor) oxidoreductase | FAD + L-Malate → FADH2 + Oxaloacetate | cytosol | 1.1.5.4 | WP_054179246.1 | -
OAADC: Oxaloacetate decarboxylase | H+ + Oxaloacetate → CO2 + Pyruvate | cytosol | 4.1.1.3 | WP_054180648.1 | -
LDH_D: D-lactate dehydrogenase | D-Lactate + NAD+ ⇌ H+ + NADH + Pyruvate | cytosol | 1.1.1.28 | WP_054179189.1 or WP_054180032.1 | -
PFL: Pyruvate formate lyase | CoA + Pyruvate → Acetyl-CoA + Formate | cytosol | 2.3.1.54 | WP_054178199.1 or (WP_038154709.1 and WP_038157224.1) or (WP_038154709.1 and WP_054178199.1) or (WP_038154709.1 and WP_054179146.1) or (WP_038154709.1 and WP_038157224.1 and WP_054178199.1) or (WP_038154709.1 and WP_038157224.1 and WP_054179146.1) | -
PFOR: Pyruvate flavodoxin oxidoreductase | CoA + H+ + Pyruvate + Flavodoxin (oxidized) - obsolete → Acetyl-CoA + CO2 + Flavodoxin (reduced) - obsolete | cytosol | 1.2.7.-, 1.2.7.1 | WP_054177493.1 and WP_054180029.1 | -
POR5: Pyruvate synthase | CoA + 2 Flavodoxin semi oxidized + Pyruvate → Acetyl-CoA + CO2 + 2 Flavodoxin reduced + H+ | cytosol | - | WP_054177493.1 and WP_054180029.1 | -
LALDO: D-Lactaldehyde NAD+ oxidoreductase (glutathione-formylating) | Reduced glutathione + D-Lactaldehyde + NAD+ ⇌ H+ + (R)-S-Lactoylglutathione + NADH | cytosol | - | - | -

Genes: WP_054181341.1, WP_054178198.1, WP_054179291.1, WP_054180647.1, WP_054179747.1, WP_054180061.1, WP_054180937.1, WP_054179246.1, WP_054179189.1, WP_054180032.1, WP_054180648.1, WP_054178199.1, WP_038154709.1, WP_038157224.1, WP_054179146.1, WP_054177493.1, WP_054180029.1, WP_054179292.1